Chromatin organisation > nucleosome remodeling > other chromatin remodeling activities > Rad54-like group
Micromonas commoda, MapMan bin assignment (PLAZA 5.0)

Identifier: 12.4.8.1
Parent bin: Chromatin organisation > nucleosome remodeling > other chromatin remodeling activities
Child terms with annotated genes: Chromatin organisation > nucleosome remodeling > other chromatin remodeling activities > Rad54-like group > chromatin remodeling factor (RAD54) (2)

Chromatin organisation > nucleosome remodeling > other chromatin remodeling activities > Rad54-like group > chromatin remodeling factor (RAD54) (2):
MCO11G146 MCO14G348
